Nitrogen metabolism in Phaeodactylibacter xiamenensis KD52
Subsystem of EMBL GEMs Phaeodactylibacter xiamenensis KD52, a genome-scale metabolic model of Phaeodactylibacter xiamenensis KD52. It holds 7 reactions and 5 genes.
The model file names no subsystems; reactions are grouped by the subsystem or pathway that their identifiers have in BiGG, VMH, KEGG or MetaCyc, so a group may be only a fragment of its pathway.

reaction | equation | compartment | EC | gene rule | PMID
Allantoinase | Allantoin + H2O -> Allantoate + H+ | cytosol | 3.5.2.5 | WP_044220662.1 or WP_044223680.1 or WP_044229210.1 | -
GLYCL 2 | CO2 + 5,10-Methylenetetrahydrofolate + NADH + Ammonium -> Glycine + NAD+ + 5,6,7,8-Tetrahydrofolate | cytosol | 2.1.2.10 | WP_044229681.1 | -
Carboxylic acid dissociation | CO2 + H2O <-> Carbonic acid | cytosol | - | WP_044222424.1 | -
Nitrate reductase (Ubiquinol-8) | Ubiquinol-8 [cytosol] + Nitrate [periplasm] -> Ubiquinone-8 [cytosol] + H2O [periplasm] + Nitrite [periplasm] | several | - | - | -
Nitrite Reductase (Ubiquinole-8, periplasm) | 3 Ubiquinol-8 [cytosol] + 2 H+ [periplasm] + Nitrite [periplasm] -> 3 Ubiquinone-8 [cytosol] + 2 H2O [periplasm] + Ammonium [periplasm] | several | - | - | -
Nitrite Reductase (Menaquinole-8, periplasm) | 3 Menaquinol 8 [cytosol] + 2 H+ [periplasm] + Nitrite [periplasm] -> 3 Menaquinone 8 [cytosol] + 2 H2O [periplasm] + Ammonium [periplasm] | several | - | - | -
Ureidoglycolate hydrolase | 2 H+ + H2O + (-)-Ureidoglycolate -> CO2 + Glyoxylate + 2 Ammonium | cytosol | 3.5.3.19 | - | -

Genes: WP_044220662.1, WP_044223680.1, WP_044229210.1, WP_044229681.1, WP_044222424.1